Organism: Labilithrix luteola. Proteins placed by automatic annotation (unreviewed entries).

Member: apolipoprotein N-acyltransferase (EC 2.3.1.269). Genes: lnt (AKJ09_01257, A0A0K1PM28), lnt (AKJ09_08539, A0A0K1Q7T2)
  N-terminal S-1,2-diacyl-sn-glyceryl-L-cysteinyl-[lipoprotein] + a glycerophospholipid = N-acyl-S-1,2-diacyl-sn-glyceryl-L-cysteinyl-[lipoprotein] + a 2-acyl-sn-glycero-3-phospholipid + H(+) [RHEA:48228]

Pathway: lipoprotein biosynthesis (N-acyl transfer) (protein modification) in Labilithrix luteola.
